Organism: Glycine max
Source: MapMan bin assignment (PLAZA 5.0)

Genes assigned to this bin (6):
- LOC100781534 (serine/arginine-rich splicing factor RS40)
- LOC100796509 (arginine/serine-rich-splicing factor RSP40-like)
- LOC100797709 (serine/arginine-rich splicing factor RS31)
- LOC100797778 (serine/arginine-rich splicing factor RS41)
- LOC100801043 (serine/arginine-rich splicing factor RS31)
- LOC100815452 (serine/arginine-rich splicing factor RS41)

MapMan bin: RNA processing > pre-mRNA splicing > spliceosome-associated non-snRNP factor activities > splicing factor (RS31/40/41)
Identifier: 16.2.6.3
Parent bin: RNA processing > pre-mRNA splicing > spliceosome-associated non-snRNP factor activities
